EMBL GEMs Leucobacter komagatae VKM ST2845: Valine, leucine, and isoleucine metabolism
Organism: Leucobacter komagatae VKM ST2845
20 reactions and 16 genes.
The model file names no subsystems; reactions are grouped by the subsystem or pathway that their identifiers have in BiGG, VMH, KEGG or MetaCyc, so a group may be only a fragment of its pathway.

1. 3-hydroxyisobutyryl-CoA hydrolase (3HBCOAHL), EC 3.1.2.4
   H2O + (S)-3-Hydroxyisobutyryl-CoA -> Coenzyme A + H+ + 3-Hydroxy-2-methylpropanoate  (cytosol)
   Genes: WP_042544562.1

2. 3-hydroxyisobutyrate dehydrogenase (HIBDkt), EC 1.1.1.35
   Nicotinamide adenine dinucleotide + 3-Hydroxy-2-methylpropanoate -> H+ + Nicotinamide adenine dinucleotide - reduced + (S)-Methylmalonate semialdehyde  (cytosol)
   Genes: WP_042545543.1

3. Acetolactate synthase (ACLS), EC 2.2.1.6
   H+ + 2 Pyruvate -> (S)-2-Acetolactate + CO2  (cytosol)
   Genes: WP_042542403.1 and WP_042542404.1

4. Ketol-acid reductoisomerase (2,3-dihydroxy-3-methylbutanoate) (KARA1), EC 1.1.1.86
   (R)-2,3-Dihydroxy-3-methylbutanoate + Nicotinamide adenine dinucleotide phosphate <-> (S)-2-Acetolactate + H+ + Nicotinamide adenine dinucleotide phosphate - reduced  (cytosol)
   Genes: WP_042542405.1

5. Acyl CoA dehydrogenase  isobutyryl CoA (ACOADH2), EC 1.3.99.2
   O2 + 2 Isobutyryl-CoA -> 2 H2O + 2 2-Methylprop-2-enoyl-CoA  (cytosol)
   Genes: WP_042543235.1

6. Dihydroxy-acid dehydratase (2,3-dihydroxy-3-methylbutanoate) (DHAD1), EC 4.2.1.9
   (R)-2,3-Dihydroxy-3-methylbutanoate -> 3-Methyl-2-oxobutanoate + H2O  (cytosol)
   Genes: WP_042542654.1 or WP_042542747.1

7. 2-isopropylmalate synthase (IPPS), EC 2.3.3.13
   3-Methyl-2-oxobutanoate + Acetyl-CoA + H2O -> 3-Carboxy-3-hydroxy-4-methylpentanoate + Coenzyme A + H+  (cytosol)
   Genes: WP_042544585.1 or WP_084766762.1

8. 2-isopropylmalate hydratase (IPPMIb), EC 4.2.1.33
   2-Isopropylmaleate + H2O <-> 3-Carboxy-3-hydroxy-4-methylpentanoate  (cytosol)
   Genes: WP_042543985.1 and WP_042543986.1

9. Valine dehydrogenase (VALDHr), EC 1.4.1.23, 1.4.1.9
   H2O + Nicotinamide adenine dinucleotide + L-Valine <-> 3-Methyl-2-oxobutanoate + H+ + Nicotinamide adenine dinucleotide - reduced + Ammonium  (cytosol)
   Genes: WP_084766788.1

10. Valine transaminase (VALTA), EC 2.6.1.6
   2-Oxoglutarate + L-Valine <-> 3-Methyl-2-oxobutanoate + L-Glutamate  (cytosol)
   Genes: WP_042543217.1

11. Isoleucine transaminase (ILETA), EC 2.6.1.42
   2-Oxoglutarate + L-Isoleucine <-> (S)-3-Methyl-2-oxopentanoate + L-Glutamate  (cytosol)
   Genes: WP_042543217.1

12. Leucine transaminase (LEUTA), EC 2.6.1.67
   2-Oxoglutarate + L-Leucine <-> 4-Methyl-2-oxopentanoate + L-Glutamate  (cytosol)
   Genes: WP_042543217.1

13. L leucine dehydrogenase (LLEUDr), EC 1.4.1.9
   H2O + L-Leucine + Nicotinamide adenine dinucleotide <-> 4-Methyl-2-oxopentanoate + H+ + Nicotinamide adenine dinucleotide - reduced + Ammonium  (cytosol)
   Genes: WP_084766788.1

14. 3-isopropylmalate dehydrogenase (IPMD), EC 1.1.1.85
   3-Carboxy-2-hydroxy-4-methylpentanoate + Nicotinamide adenine dinucleotide -> 3-Carboxy-4-methyl-2-oxopentanoate + H+ + Nicotinamide adenine dinucleotide - reduced  (cytosol)
   Genes: WP_042543218.1

15. 2-Oxo-4-methyl-3-carboxypentanoate decarboxylation (OMCDC), EC 1.1.1.85
   3-Carboxy-4-methyl-2-oxopentanoate + H+ -> 4-Methyl-2-oxopentanoate + CO2  (cytosol)
   Genes: none (spontaneous)

16. 3-isopropylmalate dehydratase (IPPMIa), EC 4.2.1.33
   3-Carboxy-2-hydroxy-4-methylpentanoate <-> 2-Isopropylmaleate + H2O  (cytosol)
   Genes: WP_042543985.1 and WP_042543986.1

17. L-threonine deaminase (THRD_L), EC 4.3.1.19
   L-Threonine -> 2-Oxobutanoate + Ammonium  (cytosol)
   Genes: WP_042543764.1

18. 2-aceto-2-hydroxybutanoate synthase (ACHBS), EC 2.2.1.6
   2-Oxobutanoate + H+ + Pyruvate -> (S)-2-Aceto-2-hydroxybutanoate + CO2  (cytosol)

19. Ketol-acid reductoisomerase (2-Acetolactate) (KARA2), EC 1.1.1.86
   (S)-2-Aceto-2-hydroxybutanoate + H+ + Nicotinamide adenine dinucleotide phosphate - reduced <-> (R)-2,3-Dihydroxy-3-methylpentanoate + Nicotinamide adenine dinucleotide phosphate  (cytosol)
   Genes: WP_042542405.1

20. Dihydroxy-acid dehydratase (2,3-dihydroxy-3-methylpentanoate) (DHAD2), EC 4.2.1.9
   (R)-2,3-Dihydroxy-3-methylpentanoate -> (S)-3-Methyl-2-oxopentanoate + H2O  (cytosol)
   Genes: WP_042542747.1

Genes: WP_042544562.1, WP_042542403.1, WP_042542404.1, WP_042543235.1, WP_042542654.1, WP_042542747.1, WP_042545543.1, WP_042543217.1, WP_042543218.1, WP_042543985.1, WP_042543986.1, WP_042544585.1, WP_084766762.1, WP_042542405.1, WP_084766788.1, WP_042543764.1